Pyridoxal phosphate biosynthesis in Winkia neuii UMB0125

Genome GCF_002860645.2 (Actinomycetota); 4 of 8 orthologous groups present.

- PdxB, 4-phosphoerythronate dehydrogenase (COG1052; EC 1.1.1.290): CYJ20_RS09570 (WP_070424954.1, 313 aa)
  4-phospho-D-erythronate + NAD(+) = (R)-3-hydroxy-2-oxo-4-phosphooxybutanoate + NADH + H(+)
- dxs, Deoxyxylulose-5-phosphate synthase (COG1154; EC 2.2.1.7): CYJ20_RS05035 (WP_004805286.1, 638 aa)
  D-glyceraldehyde 3-phosphate + pyruvate + H(+) = 1-deoxy-D-xylulose 5-phosphate + CO2
- SNZ1, Pyridoxal 5'-phosphate synthase subunit PdxS (COG0214; EC 4.3.3.6): CYJ20_RS08520 (WP_004807237.1, 310 aa)
  aldehydo-D-ribose 5-phosphate + D-glyceraldehyde 3-phosphate + L-glutamine = pyridoxal 5'-phosphate + L-glutamate + phosphate + 3 H2O + H(+)
- SNZ2, Pyridoxal 5'-phosphate synthase subunit PdxT (glutamine amidotransferase) (COG0311; EC 4.3.3.6): CYJ20_RS08525 (WP_004807235.1, 212 aa)
  aldehydo-D-ribose 5-phosphate + D-glyceraldehyde 3-phosphate + L-glutamine = pyridoxal 5'-phosphate + L-glutamate + phosphate + 3 H2O + H(+)
Not found in this genome: pdxA (COG1995), pdxJ (COG0854), pdxK (COG2240), pdxH (COG0259)
